Protoheme biosynthesis in Pseudomonas caspiana

Class: Porphyrin-containing compound metabolism. Proteins placed by automatic annotation (unreviewed entries).

Sub-pathway: protoheme from protoporphyrin-IX
Step 1 of 1: protoporphyrin ferrochelatase (EC 4.98.1.1); coproporphyrin ferrochelatase (EC 4.99.1.9). Genes: hemH (AUC60_22265, A0A1Y3NVR1)
  heme b + 2 H(+) = protoporphyrin IX + Fe(2+) [RHEA:22584]
  Fe-coproporphyrin III + 2 H(+) = coproporphyrin III + Fe(2+) [RHEA:49572]

Not placed at a step:
Other members. Genes: AUC60_19590 (A0A1Y3NX40)
